Pantothenate/CoA biosynthesis in Actinacidiphila bryophytorum DS3

Genome GCF_024927965.1 (Actinomycetota); 8 of 13 orthologous groups present.

- PanB, Ketopantoate hydroxymethyltransferase (COG0413; EC 2.1.2.11): NYE86_RS08625 (WP_259438239.1, 290 aa)
  (6R)-5,10-methylene-5,6,7,8-tetrahydrofolate + 3-methyl-2-oxobutanoate + H2O = 2-dehydropantoate + (6S)-5,6,7,8-tetrahydrofolate
- PanD, Aspartate 1-decarboxylase (COG0853; EC 4.1.1.11): NYE86_RS04185 (WP_259437557.1, 140 aa)
  L-aspartate + H(+) = beta-alanine + CO2
- GadA, Aspartate 1-decarboxylase (COG0076; EC 4.1.1.11): NYE86_RS03385 (WP_259437425.1, 466 aa), NYE86_RS09755 (WP_259442763.1, 464 aa), NYE86_RS12380 (WP_259438833.1, 485 aa), NYE86_RS32805 (WP_259442120.1, 426 aa)
  L-aspartate + H(+) = beta-alanine + CO2
- PanC, Pantothenate synthetase (pantoate--beta-alanine ligase, AMP-forming) (COG0414; EC 6.3.2.1): NYE86_RS32730 (WP_259442106.1, 276 aa)
  (R)-pantoate + beta-alanine + ATP = (R)-pantothenate + AMP + diphosphate + H(+)
- CoaA, Pantothenate kinase (COG1072; EC 2.7.1.33): NYE86_RS07780 (WP_259438101.1, 209 aa), NYE86_RS31230 (WP_259441901.1, 321 aa)
  (R)-pantothenate + ATP = (R)-4'-phosphopantothenate + ADP + H(+)
- CoaBC, Phosphopantothenoylcysteine synthetase (COG0452; EC 4.1.1.36;EC 6.3.2.5): NYE86_RS12450 (WP_259438842.1, 425 aa), NYE86_RS27970 (WP_259441378.1, 167 aa), NYE86_RS34200 (WP_259442337.1, 181 aa)
  N-[(R)-4-phosphopantothenoyl]-L-cysteine + H(+) = (R)-4'-phosphopantetheine + CO2; (R)-4'-phosphopantothenate + L-cysteine + CTP = N-[(R)-4-phosphopantothenoyl]-L-cysteine + CMP + diphosphate + H(+)
- CoaD, Phosphopantetheine adenylyltransferase (COG0669; EC 2.7.7.3): NYE86_RS26975 (WP_033173086.1, 159 aa)
  (R)-4'-phosphopantetheine + ATP + H(+) = 3'-dephospho-CoA + diphosphate
- CoaE, Dephospho-CoA kinase (COG0237; EC 2.7.1.24): NYE86_RS09850 (WP_259438440.1, 200 aa)
  3'-dephospho-CoA + ATP = ADP + CoA + H(+)
Not found in this genome: PanE (COG1893), aPPS (COG1701), PanK (COG5146), PoK (COG1829), CAB4 (COG1019)
